Mitochondrial pyruvate metabolism

Organism: Pistacia vera
Source: Plant Reactome R-PVE-1119351; GO: pyruvate catabolic process (GO:0042867)

Inferred computationally, by protein orthology, from the curated rice pathway; names of forms and residue numbers follow that pathway's proteins.

Parent pathway: Generation of precursor metabolites and energy

Steps:

(1) pyruvate + CoA-SH + NAD+ => acetyl-CoA + CO2 + NADH + H+
Inputs: PYR + CoA-SH + NAD+
Outputs: Ac-CoA + CO2 + NADH + H+
Location: mitochondrial matrix
Catalyst: PDH complex, obsolete pyruvate dehydrogenase activity
Where:
  PYR = pyruvate
  CoA-SH = coenzyme A(4-)
  Ac-CoA = acetyl-CoA(4-)
  PDH complex = complex of 12 LPD E3:FAD complex, 20 PDH E1 heterotetramer, 20 PDH E2 trimer
  LPD E3:FAD complex = complex of FAD, LPDE3-1 (LOC_OS01G22520.1) (LOC116110904)
  PDH E1 heterotetramer = complex of 2 Ghost homologue of PDHE1A, 2 Ghost homologue of PDHE1B, 2 FAD
  PDH E2 trimer = complex of 3 Ghost homologue of PDHE2
Leads on, in another pathway, to: oxaloacetate + acetyl-CoA + H2O => citrate + CoA-SH (in TCA cycle (plant))

Genes (1): LOC116110904